Organism: Chlamydomonas reinhardtii
Source: MapMan bin assignment (MapMan 3, JGI v5.5)

Mitochondrion (1):
CHLRE_02g144400v5

MapMan bin: protein > synthesis > ribosomal protein > prokaryotic > non-organellar > 30S subunit;protein > synthesis > ribosomal protein > prokaryotic > unknown organellar > 30S subunit > S12;protein > synthesis > ribosomal protein > prokaryotic
Parent bin: protein > synthesis > ribosomal protein > prokaryotic > non-organellar > 30S subunit;protein > synthesis > ribosomal protein > prokaryotic > unknown organellar > 30S subunit > S12;protein > synthesis > ribosomal protein
Child terms with annotated genes: protein > synthesis > ribosomal protein > prokaryotic > non-organellar > 30S subunit;protein > synthesis > ribosomal protein > prokaryotic > unknown organellar > 30S subunit > S12;protein > synthesis > ribosomal protein > prokaryotic > mitochondrion (1)
